Pathway: RNA polymerase - Micromonospora terminaliae
KEGG pathway mtem03020
Organism: Micromonospora terminaliae (Prokaryotes > Bacteria > Actinomycetota > Micromonospora)
Genes are placed on KEGG's reference pathway by orthology. The organism may not use every step.
Class: Genetic Information Processing > Transcription

[Genes]
- GCE86_22235: DNA-directed RNA polymerase subunit beta [K03043; EC 2.7.7.6]
- GCE86_22230: DNA-directed RNA polymerase subunit beta' [K03046; EC 2.7.7.6]
- GCE86_22045: DNA-directed RNA polymerase subunit alpha [K03040; EC 2.7.7.6]
- GCE86_05160: DNA-directed RNA polymerase subunit omega [K03060; EC 2.7.7.6]
